One subsystem of EMBL GEMs Virgibacillus siamensis Marseille P2607, a genome-scale metabolic model of Virgibacillus siamensis Marseille P2607: 3 reactions and 3 genes.
The model file names no subsystems; reactions are grouped by the subsystem or pathway that their identifiers have in BiGG, VMH, KEGG or MetaCyc, so a group may be only a fragment of its pathway.

1. Glycerate kinase, EC 2.7.1.31
   ATP + (R)-Glycerate -> 3-Phospho-D-glycerate + ADP + H+  (cytosol)
   Genes: WP_077324280.1 or WP_077329222.1

2. Glycolate dehydrogenase (NAD), EC 1.1.1.79
   Glyoxylate + H+ + Nicotinamide adenine dinucleotide - reduced -> Glycolate + Nicotinamide adenine dinucleotide  (cytosol)
   Genes: WP_077328265.1

3. Glycolate dehydrogenase (NADP), EC 1.1.1.79
   Glyoxylate + H+ + Nicotinamide adenine dinucleotide phosphate - reduced -> Glycolate + Nicotinamide adenine dinucleotide phosphate  (cytosol)
   Genes: WP_077328265.1

Genes: WP_077324280.1, WP_077329222.1, WP_077328265.1

Subsystem: Glyoxylate Metabolism